Polymerase switching on the C-strand of the telomere

Organism: Rattus norvegicus
Source: Reactome R-RNO-174411; GO: telomere maintenance via semi-conservative replication (GO:0032201)

Inferred computationally, by protein orthology, from the curated human pathway; names of forms and residue numbers follow that pathway's proteins.

Parent pathway: Telomere C-strand (Lagging Strand) Synthesis

References, PMID: 1671046, 1967833, 1670772

Steps in order:

1. Formation of the CTF18 complex
Inputs: CHTF8 + DSCC1 + CHTF18
Outputs: CTF18 complex
Takes place in: nucleoplasm
Where:
  CTF18 complex = complex of CHTF8, DSCC1, CHTF18
References, PMID: 12930902, 12766176
Next: step 2

2. Formation of the CTF18-RFC(7s) complex
Inputs: RFC5 + RFC3 + RFC4 + RFC2 + CTF18 complex
Outputs: CTF18-RFC(7s) complex
Takes place in: nucleoplasm
Where:
  CTF18-RFC(7s) complex = complex of RFC5, RFC3, RFC4, RFC2, CTF18 complex
References, PMID: 12930902, 12766176, 15066120
Next: step 3

3. RFC binding displaces Pol Alpha on the C-strand of the telomere
Inputs: RNA primer:DNA primer:G-strand extended telomere:POLA:primase + RFC,(CFT18-RFC)
Outputs: DNA polymerase alpha:primase + RFC Heteropentamer:RNA primer-DNA primer:G-strand extended telomere end + CST complex
Takes place in: nucleoplasm
Where:
  RNA primer:DNA primer:G-strand extended telomere:POLA:primase = complex of DNA primer, RNA primer:G-strand extended telomere end:POLA:primase
  RNA primer:G-strand extended telomere end:POLA:primase = complex of DNA polymerase alpha:primase, CST complex, RNA primer, polynucleotide, Shelterin complex
  DNA polymerase alpha:primase = complex of POLA2, POLA1, PRIM1:PRIM2
  PRIM1:PRIM2 = complex of PRIM2, PRIM1
  CST complex = complex of TEN1, CTC1, STN1
  Shelterin complex = complex of ACD, 2 Terf2ip, TERF2 homodimer, POT1, TERF1 homodimer, Q5XIB8
  TERF2 homodimer = complex of 2 TERF2
  TERF1 homodimer = complex of 2 Q5EB98
  RFC,(CFT18-RFC) = any of RFC Heteropentamer, CTF18-RFC(7s) complex
  RFC Heteropentamer = complex of RFC5, RFC1, RFC3, RFC4, RFC2
  RFC Heteropentamer:RNA primer-DNA primer:G-strand extended telomere end = complex of DNA primer, RNA primer, polynucleotide, RFC,(CFT18-RFC), Shelterin complex
References, PMID: 1671046, 23133398, 12930902, 24533124, 20505337, 10656791, 8954124, 10329413, 16525505, 10656792
Follows, from another pathway: The polymerase component of DNA polymerase alpha:primase synthesizes a 20-nucleotide primer on the G strand of the telomere (in Telomere C-strand synthesis initiation)
Next: step 4

4. Loading of PCNA - Sliding Clamp Formation on the C-strand of the telomere
Inputs: RFC Heteropentamer:RNA primer-DNA primer:G-strand extended telomere end + ATP + PCNA homotrimer + H2O
Outputs: Pi + RFC Heteropentamer:RNA primer-DNA primer:G-strand extended telomere end duplex:PCNA homotrimer + ADP
Takes place in: nucleoplasm
Catalysed by: RFC Heteropentamer:RNA primer-DNA primer:G-strand extended telomere end, DNA clamp loader activity (active unit: RFC Heteropentamer)
Where:
  PCNA homotrimer = complex of 3 PCNA
  RFC Heteropentamer:RNA primer-DNA primer:G-strand extended telomere end duplex:PCNA homotrimer = complex of RFC Heteropentamer:RNA primer-DNA primer:G-strand extended telomere end, PCNA homotrimer
References, PMID: 24115439, 2165567, 24038470, 9660172
Next: step 5

5. RFC dissociates after sliding clamp formation on the C-strand of the telomere
Inputs: RFC Heteropentamer:RNA primer-DNA primer:G-strand extended telomere end duplex:PCNA homotrimer
Outputs: RNA primer-DNA primer:G-strand extended telomere:PCNA + RFC,(CFT18-RFC)
Takes place in: nucleoplasm
Where:
  RNA primer-DNA primer:G-strand extended telomere:PCNA = complex of PCNA homotrimer, DNA primer, RNA primer, polynucleotide, Shelterin complex
References, PMID: 9822671
Next: step 6

6. Formation of Processive Complex on the C-strand of the telomere
Inputs: RNA primer-DNA primer:G-strand extended telomere:PCNA + DNA Polymerase delta tetramer
Outputs: Processive complex loaded on telomere
Takes place in: nucleoplasm
Where:
  DNA Polymerase delta tetramer = complex of POLD3, POLD4, POLD1, POLD2
  Processive complex loaded on telomere = complex of RNA primer-DNA primer:G-strand extended telomere:PCNA, DNA Polymerase delta tetramer
References, PMID: 9822671, 24038470, 1974050
Leads on, in another pathway, to: Formation of C-strand Okazaki fragments (in Processive synthesis on the C-strand of the telomere)

Genes (26): Acd, Chtf18, Chtf8, Ctc1, Dscc1, Pcna, Pola1, Pola2, Pold1, Pold2, Pold3, Pold4, Pot1, Prim1, Prim2, Q5EB98, Q5XIB8, Rfc1, Rfc2, Rfc3, Rfc4, Rfc5, Stn1, Ten1, Terf2, Terf2ip